Organism: Anaerosolibacter carboniphilus. Proteins placed by automatic annotation (unreviewed entries).

Sub-pathway: thiamine phosphate from 4-amino-2-methyl-5-diphosphomethylpyrimidine and 4-methyl-5-(2-phosphoethyl)-thiazole
Step 1 of 1: thiamine phosphate synthase (EC 2.5.1.3). Genes: thiE (HNQ80_003370, A0A841KUX4)
  2-(2-carboxy-4-methylthiazol-5-yl)ethyl phosphate + 4-amino-2-methyl-5-(diphosphooxymethyl)pyrimidine + 2 H(+) = thiamine phosphate + CO2 + diphosphate [RHEA:47848]
  2-[(2R,5Z)-2-carboxy-4-methylthiazol-5(2H)-ylidene]ethyl phosphate + 4-amino-2-methyl-5-(diphosphooxymethyl)pyrimidine + 2 H(+) = thiamine phosphate + CO2 + diphosphate [RHEA:47844]
  4-methyl-5-(2-phosphooxyethyl)-thiazole + 4-amino-2-methyl-5-(diphosphooxymethyl)pyrimidine + H(+) = thiamine phosphate + diphosphate [RHEA:22328]

Not placed at a step:
Member: tRNA uracil 4-sulfurtransferase (EC 2.8.1.4). Genes: thiI (HNQ80_002124, A0A841KRM0)
  [ThiI sulfur-carrier protein]-S-sulfanyl-L-cysteine + a uridine in tRNA + 2 reduced [2Fe-2S]-[ferredoxin] + ATP + H(+) = [ThiI sulfur-carrier protein]-L-cysteine + a 4-thiouridine in tRNA + 2 oxidized [2Fe-2S]-[ferredoxin] + AMP + diphosphate [RHEA:24176]
  [ThiS sulfur-carrier protein]-C-terminal Gly-Gly-AMP + S-sulfanyl-L-cysteinyl-[cysteine desulfurase] + AH2 = [ThiS sulfur-carrier protein]-C-terminal-Gly-aminoethanethioate + L-cysteinyl-[cysteine desulfurase] + A + AMP + 2 H(+) [RHEA:43340]
Member: phosphomethylpyrimidine synthase (EC 4.1.99.17). Genes: thiC (HNQ80_003368, A0A841L4D3)
  5-amino-1-(5-phospho-beta-D-ribosyl)imidazole + S-adenosyl-L-methionine = 4-amino-2-methyl-5-(phosphooxymethyl)pyrimidine + CO + 5'-deoxyadenosine + formate + L-methionine + 3 H(+) [RHEA:24840]
Member: thiazole synthase (EC 2.8.1.10). Genes: thiG (HNQ80_003373, A0A841KU70)
  [ThiS sulfur-carrier protein]-C-terminal-Gly-aminoethanethioate + 2-iminoacetate + 1-deoxy-D-xylulose 5-phosphate = [ThiS sulfur-carrier protein]-C-terminal Gly-Gly + 2-[(2R,5Z)-2-carboxy-4-methylthiazol-5(2H)-ylidene]ethyl phosphate + 2 H2O + H(+) [RHEA:26297]

Pathway: thiamine diphosphate biosynthesis (cofactor biosynthesis) in Anaerosolibacter carboniphilus.
